Cysteine degradation

Organism: Brassica oleracea
Source: Plant Reactome R-BOL-1119612; GO: L-cysteine catabolic process (GO:0019448)

Inferred computationally, by protein orthology, from the curated rice pathway; names of forms and residue numbers follow that pathway's proteins.

Parent pathway: Amino acid catabolism

Steps (the source gives no order; links and order are inferred where one step's product is used by another):

(1) Formation of sulfite
Inputs: S-sulfanylglutathione + H2O + O2
Outputs: sulfite(2-) + GSH
Location: mitochondrial matrix
Enzyme or catalyst: Homologues of Sulfur dioxygenase, sulfur dioxygenase activity (EC 1.13.11.18)
Where:
  GSH = glutathione
  Homologues of Sulfur dioxygenase = any of LOC106331433, Bo6g031550
Followed by: step 2

(2) Conversion of sulfite to sulfate
Inputs: H2O + sulfite(2-) + O2
Outputs: H2O2 + SO4(2-)
Location: mitochondrial matrix
Enzyme or catalyst: Homologues of Sulfite oxidase, sulfite oxidase activity (EC 1.8.3.1)
Where:
  SO4(2-) = sulfate
  Homologues of Sulfite oxidase = any of LOC106327501, LOC106295356

(3) Conversion of L-Cys to L-Ala
Inputs: a protein L-cysteine + L-Cys
Outputs: L-Ala + a protein-S-sulfanylcysteine
Location: mitochondrial matrix
Enzyme or catalyst: LOC106318637, cysteine desulfurase activity (EC 2.8.1.7)
Where:
  L-Cys = L-cysteine zwitterion
  L-Ala = L-alanine zwitterion

(4) Conversion of L-Cys to sulfide
Inputs: H2O + L-Cys
Outputs: NH3 + S(2-) + PYR
Location: peroxisomal matrix
Enzyme or catalyst: Homologues of L-cysteine desulfhydrase 2, L-cysteine desulfhydrase activity (EC 4.4.1.1)
Where:
  S(2-) = sulfide(2-)
  PYR = pyruvate
  Homologues of L-cysteine desulfhydrase 2 = any of LOC106306993, LOC106300027

(5) Conversion of L-Cys to sulfide
Inputs: H2O + L-Cys
Outputs: NH3 + PYR + S(2-)
Location: cytosol
Enzyme or catalyst: Homologues of L-cysteine desulfhydrase 1, L-cysteine desulfhydrase activity (EC 4.4.1.1)
Where:
  Homologues of L-cysteine desulfhydrase 1 = any of LOC106306993, LOC106300027

(6) Conversion of 3-mercaptopyruvate to pyruvate
Inputs: 3MPYR + HCN
Outputs: HSCN + PYR
Location: mitochondrial matrix
Enzyme or catalyst: Homologues of thiosulfate sulfurtransferase [cytosol], 3-mercaptopyruvate sulfurtransferase activity (EC 2.8.1.2)
Where:
  3MPYR = 3-mercaptopyruvate
  HCN = hydrogen cyanide
  HSCN = thiocyanate
  Homologues of thiosulfate sulfurtransferase = any of LOC106300000, LOC106296593, Bo2g095120, LOC106295453

Participating genes (11): Bo2g095120, Bo6g031550, LOC106295356, LOC106295453, LOC106296593, LOC106300000, LOC106300027, LOC106306993, LOC106318637, LOC106327501, LOC106331433